Arginine biosynthesis in Proteiniphilum saccharofermentans M36

Genome GCF_900095135.1 (Bacteroidota); 10 of 12 orthologous groups present.

- ArgA, N-acetylglutamate synthase (COG1246; EC 2.3.1.1): PSM36_RS05185 (WP_076929436.1, 290 aa), PSM36_RS13435 (WP_076931358.1, 205 aa), PSM36_RS15600 (WP_076931698.1, 149 aa)
- ArgB, N-acetylglutamate kinase (COG0548; EC 2.7.2.8): PSM36_RS13460 (WP_076931363.1, 262 aa)
- ArgC, N-acetyl-gamma-glutamylphosphate reductase (COG0002; EC 1.2.1.38): PSM36_RS13445 (WP_076931360.1, 324 aa)
- ArgD, Acetylornithine aminotransferase (COG4992; EC 2.6.1.11;EC 2.6.1.17): PSM36_RS00890 (WP_076928383.1, 411 aa), PSM36_RS13450 (WP_076931361.1, 374 aa)
- ArgE, Acetylornithine deacetylase (COG0624; EC 3.5.1.16): PSM36_RS13465 (WP_076931364.1, 351 aa), PSM36_RS15665 (WP_076932325.1, 456 aa)
- CarA, Carbamoylphosphate synthase small subunit (COG0505; EC 6.3.5.5): PSM36_RS08190 (WP_076930504.1, 356 aa)
- CarB, Carbamoylphosphate synthase large subunit (COG0458; EC 6.3.5.5): PSM36_RS08195 (WP_076932136.1, 1090 aa), PSM36_RS08200 (WP_076930505.1, 1070 aa)
- ArgF, Ornithine carbamoyltransferase (COG0078; EC 2.1.3.3): PSM36_RS13455 (WP_076931362.1, 317 aa)
- ArgG, Argininosuccinate synthase (COG0137; EC 6.3.4.5): PSM36_RS13440 (WP_076931359.1, 396 aa)
- ArgH, Argininosuccinate lyase (COG0165; EC 4.3.2.1): PSM36_RS13470 (WP_076931365.1, 431 aa)
Not found in this genome: ArgJ (COG1364), ArgD (COG0160)
